Organism: Aquimarina algiphila. Proteins placed by automatic annotation (unreviewed entries).

Sub-pathway: glycine from L-serine
Step 1 of 1: glycine hydroxymethyltransferase (EC 2.1.2.1). Genes: glyA (FOF46_08590, A0A554VMM4)
  (6R)-5,10-methylene-5,6,7,8-tetrahydrofolate + glycine + H2O = (6S)-5,6,7,8-tetrahydrofolate + L-serine [RHEA:15481]

Pathway: glycine biosynthesis (amino-acid biosynthesis) in Aquimarina algiphila.
